Lipid A biosynthesis in Streptacidiphilus P02-A3a

Genome GCF_014084105.1 (Actinomycetota); 2 of 9 orthologous groups present.

- LpxD, UDP-3-O-[3-hydroxymyristoyl] glucosamine N-acyltransferase (COG1044; EC 2.3.1.191): GXP74_RS27170 (WP_182453863.1, 212 aa), GXP74_RS27915 (WP_182454002.1, 199 aa), GXP74_RS27995 (WP_182454014.1, 243 aa)
- LpxP, Palmitoleoyl-ACP: Kdo2-lipid-IV acyltransferase (COG1560; EC 2.3.1.242): GXP74_RS14030 (WP_182451821.1, 318 aa)
Not found in this genome: LpxA (COG1043), LpxC (COG0774), LpxB (COG0763), LpxK (COG1663), KdsA (COG2877), KdsB (COG1212), KdtA (COG1519)
